One subsystem of EMBL GEMs Glycomyces tenuis DSM 44171, a genome-scale metabolic model of Glycomyces tenuis DSM 44171: 8 reactions and 1 gene.
The model file names no subsystems; reactions are grouped by the subsystem or pathway that their identifiers have in BiGG, VMH, KEGG or MetaCyc, so a group may be only a fragment of its pathway.

- (R)-3-Hydroxydecanoyl-[acyl-carrier protein] + CoA <=> Acyl carrier protein + (R)-Hydroxydecanoyl-CoA in the cytosol. 3 Hydroxyacyl ACPCoA Transacylase, no gene assigned.
- (R)-3-Hydroxydodecanoyl-[acyl-carrier protein] + CoA <=> Acyl carrier protein + (R)-3-Hydroxydodecanoyl-CoA in the cytosol. 3 Hydroxyacyl ACPCoA Transacylase, no gene assigned.
- (R)-3-Hydroxyhexanoyl-[acyl-carrier protein] + CoA <=> Acyl carrier protein + (R)-Hydroxyhexanoyl-CoA in the cytosol. 3 Hydroxyacyl ACPCoA Transacylase, no gene assigned.
- (R)-3-Hydroxyoctanoyl-[acyl-carrier protein] + CoA <=> Acyl carrier protein + (R)-Hydroxyoctanoyl-CoA in the cytosol. 3 Hydroxyacyl ACPCoA Transacylase, no gene assigned.
- 3-Oxooctanoyl-CoA + H+ + NADPH <=> NADP+ + (R)-Hydroxyoctanoyl-CoA in the cytosol. 3R  3 Hydroxyacyl CoANADP oxidoreductase (EC 1.1.1.36), encoded by WP_035699912.1.
- 3-Oxohexanoyl-CoA + H+ + NADPH <=> NADP+ + (R)-Hydroxyhexanoyl-CoA in the cytosol. 3R  3 Hydroxyacyl CoANADP oxidoreductase (EC 1.1.1.36), encoded by WP_035699912.1.
- 3-Oxododecanoyl-CoA + H+ + NADPH <=> NADP+ + (R)-3-Hydroxydodecanoyl-CoA in the cytosol. R  Hydroxyacyl CoANADP oxidoreductase, encoded by WP_035699912.1.
- 3-Oxodecanoyl-CoA + H+ + NADPH <=> NADP+ + (R)-Hydroxydecanoyl-CoA in the cytosol. 3R  3 Hydroxyacyl CoANADP oxidoreductase (EC 1.1.1.36), encoded by WP_035699912.1.

Subsystem: PHAs Metabolism